Organism: Vagococcus silagei. Proteins placed by automatic annotation (unreviewed entries).

Sub-pathway: L-isoleucine from 2-oxobutanoate
Step 4 of 4: branched-chain-amino-acid transaminase (EC 2.6.1.42). Genes: ESZ54_00685 (A0A4S3B622)
  L-valine + 2-oxoglutarate = 3-methyl-2-oxobutanoate + L-glutamate [RHEA:24813]
  L-leucine + 2-oxoglutarate = 4-methyl-2-oxopentanoate + L-glutamate [RHEA:18321]
  L-isoleucine + 2-oxoglutarate = (S)-3-methyl-2-oxopentanoate + L-glutamate [RHEA:24801]

Pathway: L-isoleucine biosynthesis (amino-acid biosynthesis) in Vagococcus silagei.
